# RNA biosynthesis > transcriptional regulation > transcriptional co-regulator (Pirin)

Organism: Oryza sativa ssp. japonica
Source: MapMan bin assignment (PLAZA 5.0)

Genes assigned to this bin (3):
- LOC4334762 (pirin-like protein)
- LOC4345385 (pirin-like protein)
- LOC4347417 (pirin-like protein)

Identifier: 15.5.54
Parent bin: RNA biosynthesis > transcriptional regulation
